Subunit: LRRC45
Organism: Homo sapiens

Predicted complexes listed under this subunit:
- ENTHD1, LRRC45 [hu.MAP3]